Glycerophospholipid metabolism in Bauldia litoralis

Class: Membrane lipid metabolism. Proteins placed by automatic annotation (unreviewed entries).

Member: glycerol-3-phosphate dehydrogenase [NAD(P)(+)] (EC 1.1.1.94); glycerol-3-phosphate dehydrogenase (NAD(+)) (EC 1.1.1.8). Genes: gpsA (SAMN02982931_00563, A0A1G6AG81)
  sn-glycerol 3-phosphate + NAD(+) = dihydroxyacetone phosphate + NADH + H(+) [RHEA:11092]
  sn-glycerol 3-phosphate + NADP(+) = dihydroxyacetone phosphate + NADPH + H(+) [RHEA:11096]
